# African trypanosomiasis - Manis javanica (Malayan pangolin)
KEGG pathway mjv05143
Organism: Manis javanica (Malayan pangolin) (Eukaryotes > Animals > Mammals > Pholidota)
Projected from a reference pathway through KEGG orthologs, so not all of it need apply to this organism.
Class: Human Diseases > Infectious disease: parasitic

Interactions and regulation (reference wiring, genes placed by orthology)
  TNF induces expression of VCAM1 and 108397119 [ICAM1].
  108404439 [TLR9] activates MYD88.
  THOP1 inhibits KNG1.
  IFNG induces expression of 108397119 [ICAM1] and IDO2/IDO1.
  F2RL1 activates 108397041 [GNAQ].
  108397041 [GNAQ] indirectly activates PLCB1 group (PLCB1, PLCB4, PLCB2, PLCB3).
  PLCB1 group indirectly activates PRKCA/PRKCB/PRKCG via Calcium cation.

Genes
  IDO2 (108398102): indoleamine 2,3-dioxygenase 2 isoform X1 [K00463; EC 1.13.11.52]
  IDO1 (108398103): indoleamine 2,3-dioxygenase 1 [K00463; EC 1.13.11.52]
  THOP1 (108393267): thimet oligopeptidase [K01392; EC 3.4.24.15]
  PRKCA (108387768): protein kinase C alpha type isoform X2 [K02677; EC 2.7.11.13]
  TNF (108397877): tumor necrosis factor [K03156]
  KNG1 (108385678): kininogen-1 isoform X1 [K03898]
  F2RL1 (108387165): proteinase-activated receptor 2 [K04234]
  FASLG (108401438): tumor necrosis factor ligand superfamily member 6 [K04389]
  IL1B (108393034): interleukin-1 beta [K04519]
  108397041: guanine nucleotide-binding protein G(q) subunit alpha [K04634]
  IFNG (108384008): interferon gamma [K04687]
  MYD88 (108401029): myeloid differentiation primary response protein MyD88 isoform X1 [K04729]
  IL6 (108398622): interleukin-6 [K05405]
  IL12A (108409113): interleukin-12 subunit alpha [K05406]
  IL12B (108409190): interleukin-12 subunit beta [K05425]
  IL10 (108403017): interleukin-10 isoform X1 [K05443]
  IL18 (108401553): interleukin-18 [K05482]
  PLCB1 (108394257): 1-phosphatidylinositol 4,5-bisphosphate phosphodiesterase beta-1 isoform X5 [K05858; EC 3.1.4.11]
  PLCB4 (108394259): 1-phosphatidylinositol 4,5-bisphosphate phosphodiesterase beta-4 isoform X1 [K05858; EC 3.1.4.11]
  PLCB2 (108401653): 1-phosphatidylinositol 4,5-bisphosphate phosphodiesterase beta-2 isoform X1 [K05858; EC 3.1.4.11]
  PLCB3 (108407569): 1-phosphatidylinositol 4,5-bisphosphate phosphodiesterase beta-3 [K05858; EC 3.1.4.11]
  LAMA4 (108399832): laminin subunit alpha-4 isoform X1 [K06241]
  108397119: intercellular adhesion molecule 1-like isoform X1 [K06490]
  VCAM1 (108386627): vascular cell adhesion protein 1 [K06527]
  APOA1 (108393363): apolipoprotein A-I [K08757]
  108404439: toll-like receptor 9 [K10161]
  NPPA (108385718): natriuretic peptides A [K12334]
  118968998: hemoglobin subunit alpha [K13822]
  118968999: hemoglobin subunit alpha [K13822]
  108407205: LOW QUALITY PROTEIN: hemoglobin subunit beta-like [K13823]
  108407212: hemoglobin subunit beta [K13823]
  PRKCB (108385666): protein kinase C beta type isoform X1 [K19662; EC 2.7.11.13]
  PRKCG (108395733): protein kinase C gamma type [K19663; EC 2.7.11.13]
